Oxidative phosphorylation in Helictopleurus quadripunctatus

Class: Energy metabolism. Proteins placed by automatic annotation (unreviewed entries).

Member: cytochrome-c oxidase (EC 7.1.1.9). Genes: COI (B3EZQ4)
  4 Fe(II)-[cytochrome c] + O2 + 8 H(+)(in) = 4 Fe(III)-[cytochrome c] + 2 H2O + 4 H(+)(out) [RHEA:11436]
